Xylan degradation in Mesobacillus campisalis

Class: Glycan degradation. Proteins placed by automatic annotation (unreviewed entries).

Other members. Genes: WQ57_20025 (A0A0M2SPX5)
